Carbohydrate-active enzymes of one genome, by CAZy family (locus or protein name [GenBank protein]).
Glycoside Hydrolases (GH) in 6 proteins; GlycosylTransferases (GT) in 6 proteins; Carbohydrate Esterases (CE) in 1 proteins; Carbohydrate-Binding Modules (CBM) in 3 proteins

GH3 (2): bpuSUM_001566 [UPA19022.1]; bpuSUM_000625 [UPA18089.1]
GH23 (1): bpuSUM_000259 [UPA18324.1]
GH63 (1): bpuSUM_000373 [UPA17871.1]
GH77 (1): bpuSUM_000161 (MalQ) [UPA17685.1]
GHnc (1): bpuSUM_000528 [UPA18008.1]
GT2 (1): bpuSUM_000576 [UPA18048.1]
GT4 (1): bpuSUM_000452 [UPA17939.1]
GT28 (1): bpuSUM_000776 (MurG) [UPA18219.1]
GT51 (1): bpuSUM_000738 [UPA18186.1]
GT119 (2): bpuSUM_000725 (RodA) [UPA18174.1]; bpuSUM_000302 (FtsW) [UPA18327.1]
CE9 (1): bpuSUM_000148 (NagA) [UPA17674.1]
CBM50 (1): bpuSUM_000771 [UPA18214.1]
CBM50+CBM50 (1): bpuSUM_000262 [UPA17769.1]
CBM50+CBM50+CBM50+CBM50+CBM50 (1): bpuSUM_000631 [UPA18094.1]

This is Borrelia puertoricensis SUM.